D-ribose degradation in Terrimesophilobacter mesophilus

Class: Carbohydrate metabolism. Proteins placed by automatic annotation (unreviewed entries).

Sub-pathway: D-ribose 5-phosphate from beta-D-ribopyranose
Step 2 of 2: ribokinase (EC 2.7.1.15). Genes: rbsK (E3N84_00525, A0A4R8V8D1)
  D-ribose + ATP = D-ribose 5-phosphate + ADP + H(+) [RHEA:13697]
